Protein lipoylation via exogenous pathway in Syntrophomonas zehnderi OL-4

Class: Protein modification. Proteins placed by automatic annotation (unreviewed entries).

Sub-pathway: protein N(6)-(lipoyl)lysine from lipoate
Step 1 of 2: lipoate--protein ligase (EC 6.3.1.20). Genes: 742 (A0A0E4C7Z4)
  L-lysyl-[lipoyl-carrier protein] + (R)-lipoate + ATP = N(6)-[(R)-lipoyl]-L-lysyl-[lipoyl-carrier protein] + AMP + diphosphate + H(+) [RHEA:49288]
